Organism: Listeria welshimeri serovar 6b str. SLCC5334. Proteins placed by automatic annotation (unreviewed entries).

Sub-pathway: L-proline from L-glutamate 5-semialdehyde
Step 1 of 1: pyrroline-5-carboxylate reductase (EC 1.5.1.2). Genes: proC (lwe0344, A0AFI0)
  L-proline + NAD(+) = (S)-1-pyrroline-5-carboxylate + NADH + 2 H(+) [RHEA:14105]
  L-proline + NADP(+) = (S)-1-pyrroline-5-carboxylate + NADPH + 2 H(+) [RHEA:14109]

Pathway: L-proline biosynthesis (amino-acid biosynthesis) in Listeria welshimeri serovar 6b str. SLCC5334.
